# subcutaneous panniculitis-like T-cell lymphoma

Organism: Mus musculus
Source: Rat Genome Database disease ontology annotations
Evidence codes: ISO sequence orthology

A primary cutaneous T-cell non-Hodgkin lymphoma characterized by infiltration of subcutaneous tissue by neoplastic alpha-beta cytotoxic T cells mimicking panniculitis. Homozygous or compound heterozygous mutation in the HAVCR2 gene may contribute to development of this disease, with some evidence of incomplete penetrance.

Genes annotated directly (1):
- Havcr2 (hepatitis A virus cellular receptor 2): ISO from OMIM; ISO from ClinVar PMID:25741868; ISO from CTD PMID:30374066

Identifier: DOID:0070662
Synonyms: HAVCR2-RELATED CONDITION; SPTCL
Parent terms: is a primary cutaneous T-cell non-Hodgkin lymphoma; is a panniculitis
